Transport, mitochondrial membrane in Aspergillus oryzae
Subsystem of panAsp_v2_187_50_1385 (panAsp-GEM), a genome-scale metabolic model of Aspergillus oryzae. It holds 56 reactions and 8 genes.

1. CO2 mitochondrial membrane transport (r2117)
   CO2 [cytoplasm] ⇌ CO2 [mitochondrion]

2. H2O mitochondrial membrane transport (r2118)
   H2O [cytoplasm] ⇌ H2O [mitochondrion]

3. O2 mitochondrial membrane transport (r2119)
   oxygen [cytoplasm] ⇌ oxygen [mitochondrion]

4. Mitochondrial phosphate carrier (r2120)
   phosphate [cytoplasm] ⇌ phosphate [mitochondrion]
   Genes: AO090120000052;AO090120000053;AO090005001192 or AO090026000437;AO090026000436 or AO090005001430

5. NH3 mitochondrial membrane transport (r2124)
   NH3 [cytoplasm] ⇌ NH3 [mitochondrion]

6. Mitochondrial ornithine carrier (r2125)
   L-ornithine [cytoplasm] ⇌ L-ornithine [mitochondrion]

7. Phosphatidate mitochondrial membrane transport (r2126)
   phosphatidate [cytoplasm] → phosphatidate [mitochondrion]

8. Mitochondrial 2-Oxoisovalerate carrier (r2127)
   (R)-3-methyl-2-oxobutanoate [cytoplasm] ⇌ (R)-3-methyl-2-oxobutanoate [mitochondrion]

9. Mitochondrial 2-Isopropylmalate carrier (r2128)
   2-isopropylmalate [cytoplasm] ⇌ 2-isopropylmalate [mitochondrion]

10. Mitochondrial 2-keto-3-methyl-valerate carrier (r2129)
   2-keto-3-methyl-valerate [cytoplasm] ⇌ 2-keto-3-methyl-valerate [mitochondrion]

11. Mitochondrial L-Threonine carrier (r2130)
   L-threonine [mitochondrion] ⇌ L-threonine [cytoplasm]

12. 3-Carboxy-4-methyl-2-oxopentanoate mitochondrial membrane transport (r2131)
   (2S)-2-isopropyl-3-oxosuccinate [mitochondrion] ⇌ (2S)-2-isopropyl-3-oxosuccinate [cytoplasm]

13. Carbamoyl phosphate mitochondrial membrane transport (r2132)
   carbamoyl phosphate [mitochondrion] ⇌ carbamoyl phosphate [cytoplasm]

14. L-Kynurenine mitochondrial membrane transport (r2133)
   L-kynurenine [mitochondrion] ⇌ L-kynurenine [cytoplasm]

15. 3-Hydroxykynurenine mitochondrial membrane transport (r2134)
   3-hydroxykynurenine [mitochondrion] ⇌ 3-hydroxykynurenine [cytoplasm]

16. Dihydroorotate mitochondrial membrane transport (r2135)
   (S)-dihydroorotate [mitochondrion] ⇌ (S)-dihydroorotate [cytoplasm]

17. Orotate mitochondrial membrane transport (r2136)
   orotate [mitochondrion] ⇌ orotate [cytoplasm]

18. Tetrahydrofolate mitochondrial membrane transport (r2137)
   tetrahydrofolate [cytoplasm] ⇌ tetrahydrofolate [mitochondrion]

19. Formyltetrahydrofolate mitochondrial membrane transport (r2138)
   10-formyltetrahydrofolate [cytoplasm] ⇌ 10-formyltetrahydrofolate [mitochondrion]

20. 5,10-Methylenetetrahydrofolate mitochondrial membrane transport (r2139)
   5,10-methylenetetrahydrofolate [cytoplasm] ⇌ 5,10-methylenetetrahydrofolate [mitochondrion]

21. 5,10-Methenyltetrahydrofolate mitochondrial membrane transport (r2140)
   5,10-methenyltetrahydrofolate [mitochondrion] ⇌ 5,10-methenyltetrahydrofolate [cytoplasm]

22. Ethanol mitochondrial membrane transport (r2141)
   ethanol [cytoplasm] ⇌ ethanol [mitochondrion]

23. Acetate mitochondrial membrane transport (r2142)
   acetate [cytoplasm] ⇌ acetate [mitochondrion]

24. Acetaldehyde mitochondrial membrane transport (r2143)
   acetaldehyde [cytoplasm] ⇌ acetaldehyde [mitochondrion]

25. Formate mitochondrial membrane transport (r2144)
   formate [cytoplasm] ⇌ formate [mitochondrion]

26. Mitochondrial pyruvate carrier (r2145)
   pyruvate [cytoplasm] → pyruvate [mitochondrion]

27. 2-oxoglutarate mitochondrial membrane transport (r2148)
   2-oxoglutarate [mitochondrion] ⇌ 2-oxoglutarate [cytoplasm]

28. Fumarate mitochondrial membrane transport (r2150)
   fumarate [mitochondrion] ⇌ fumarate [cytoplasm]

29. Isocitrate mitochondrial membrane transport (r2153)
   isocitrate [mitochondrion] ⇌ isocitrate [cytoplasm]

30. Citrate transport protein (r2160)
   citrate [cytoplasm] + isocitrate [mitochondrion] ⇌ isocitrate [cytoplasm] + citrate [mitochondrion]
   Genes: AO090020000013;AO090020000012

31. Citrate/malate mitochondrial membrane transport (r2147)
   (S)-malate [cytoplasm] + citrate [mitochondrion] → citrate [cytoplasm] + (S)-malate [mitochondrion]

32. Malate mitochondrial membrane transport (r2151)
   (S)-malate [mitochondrion] ⇌ (S)-malate [cytoplasm]

33. Isocitrate/malate mitochondrial membrane transport (r2146)
   (S)-malate [cytoplasm] + isocitrate [mitochondrion] → isocitrate [cytoplasm] + (S)-malate [mitochondrion]

34. Dicarboxylate carrier (r2157)
   (S)-malate [cytoplasm] + succinate [mitochondrion] ⇌ succinate [cytoplasm] + (S)-malate [mitochondrion]
   Genes: AO090026000333;AO090026000334

35. Succinate mitochondrial membrane transport (r2149)
   succinate [mitochondrion] ⇌ succinate [cytoplasm]

36. Succinate/fumarate antiporter (r2154)
   succinate [cytoplasm] + fumarate [mitochondrion] → fumarate [cytoplasm] + succinate [mitochondrion]
   Genes: AO090102000125

37. Dicarboxylate carrier (r2156)
   succinate [cytoplasm] + phosphate [mitochondrion] → phosphate [cytoplasm] + succinate [mitochondrion]
   Genes: AO090026000333;AO090026000334

38. Dicarboxylate carrier (r2158)
   (S)-malate [cytoplasm] + phosphate [mitochondrion] ⇌ phosphate [cytoplasm] + (S)-malate [mitochondrion]
   Genes: AO090026000333;AO090026000334

39. Citrate transport protein (r2159)
   citrate [cytoplasm] + (S)-malate [mitochondrion] ⇌ (S)-malate [cytoplasm] + citrate [mitochondrion]
   Genes: AO090020000013;AO090020000012

40. Citrate mitochondrial membrane transport (r2152)
   citrate [mitochondrion] ⇌ citrate [cytoplasm]

41. Citrate transport protein (r2161)
   citrate [cytoplasm] + phosphoenolpyruvate [mitochondrion] ⇌ phosphoenolpyruvate [cytoplasm] + citrate [mitochondrion]
   Genes: AO090020000013;AO090020000012

42. Mitochondrial oxaloacetate carrier (r2155)
   oxaloacetate [cytoplasm] ⇌ oxaloacetate [mitochondrion]
   Genes: AO090120000354

43. Glutamate carrier (r2162)
   L-glutamate [cytoplasm] ⇌ L-glutamate [mitochondrion]

44. Mitochondrial ADP/ATP carrier proteins (r2163)
   ADP [cytoplasm] + phosphate [cytoplasm] + ATP [mitochondrion] → ATP [cytoplasm] + ADP [mitochondrion] + phosphate [mitochondrion]
   Genes: AO090009000405

45. S-Adenosyl-L-methionine mitochondrial membrane transport (r2164)
   S-adenosyl-L-methionine [cytoplasm] ⇌ S-adenosyl-L-methionine [mitochondrion]

46. S-Adenosyl-L-homocysteine mitochondrial membrane transport (r2165)
   S-adenosyl-L-homocysteine [cytoplasm] ⇌ S-adenosyl-L-homocysteine [mitochondrion]

47. Glycine mitochondrial membrane transport (r2166)
   glycine [mitochondrion] ⇌ glycine [cytoplasm]

48. Serine mitochondrial membrane transport (r2167)
   L-serine [mitochondrion] ⇌ L-serine [cytoplasm]

49. Isoleucine mitochondrial membrane transport (r2168)
   L-isoleucine [mitochondrion] ⇌ L-isoleucine [cytoplasm]

50. Valine mitochondrial membrane transport (r2169)
   L-valine [mitochondrion] ⇌ L-valine [cytoplasm]

51. Leucine mitochondrial membrane transport (r2170)
   L-leucine [mitochondrion] ⇌ L-leucine [cytoplasm]

52. Citrulline mitochondrial membrane transport (r2171)
   L-citrulline [mitochondrion] ⇌ L-citrulline [cytoplasm]

53. FAD transport protein (r2172)
   FAD [cytoplasm] + FMN [mitochondrion] → FMN [cytoplasm] + FAD [mitochondrion]

54. (S)-3-Hydroxy-3-methylglutaryl-CoA mitochondrial membrane transport (r2173)
   (S)-3-hydroxy-3-methylglutaryl-CoA [cytoplasm] ⇌ (S)-3-hydroxy-3-methylglutaryl-CoA [mitochondrion]

55. Dihydrofolate mitochondrial membrane transport (r2174)
   dihydrofolate [cytoplasm] ⇌ dihydrofolate [mitochondrion]

56. Propanoate mitochondria membrane transporter (r2175)
   propionate [cytoplasm] ⇌ propionate [mitochondrion]

Genes: AO090120000052;AO090120000053;AO090005001192, AO090026000437;AO090026000436, AO090005001430, AO090102000125, AO090120000354, AO090026000333;AO090026000334, AO090020000013;AO090020000012, AO090009000405